L-lysine biosynthesis via DAP pathway in Grimontia sedimenti

Class: Amino-acid biosynthesis. Proteins placed by automatic annotation (unreviewed entries).

Sub-pathway: (S)-tetrahydrodipicolinate from L-aspartate
Step 1 of 4: aspartate kinase (EC 2.7.2.4). Genes: lysC (G5S52_11660, A0A6M1RFL8)
  L-aspartate + ATP = 4-phospho-L-aspartate + ADP [RHEA:23776]
Step 1 of 4: aspartate kinase (EC 2.7.2.4); homoserine dehydrogenase (EC 1.1.1.3). Genes: thrA (G5S52_18150, A0A6M1RNI8), G5S52_16690 (A0A6M1RP17)
  L-aspartate + ATP = 4-phospho-L-aspartate + ADP [RHEA:23776]
  L-homoserine + NADP(+) = L-aspartate 4-semialdehyde + NADPH + H(+) [RHEA:15761]
  L-homoserine + NAD(+) = L-aspartate 4-semialdehyde + NADH + H(+) [RHEA:15757]
Step 2 of 4: aspartate-semialdehyde dehydrogenase (EC 1.2.1.11). Genes: asd (G5S52_13660, A0A6M1R910), asd (G5S52_12770, A0A6M1RLT4)
  L-aspartate 4-semialdehyde + phosphate + NADP(+) = 4-phospho-L-aspartate + NADPH + H(+) [RHEA:24284]
Step 3 of 4: 4-hydroxy-tetrahydrodipicolinate synthase (EC 4.3.3.7). Genes: dapA (G5S52_13410, A0A6M1RGI2)
  L-aspartate 4-semialdehyde + pyruvate = (2S,4S)-4-hydroxy-2,3,4,5-tetrahydrodipicolinate + H2O + H(+) [RHEA:34171]
Step 4 of 4: 4-hydroxy-tetrahydrodipicolinate reductase (EC 1.17.1.8). Genes: dapB (G5S52_17930, A0A6M1RAA0)
  (S)-2,3,4,5-tetrahydrodipicolinate + NADP(+) + H2O = (2S,4S)-4-hydroxy-2,3,4,5-tetrahydrodipicolinate + NADPH + H(+) [RHEA:35331]
  (S)-2,3,4,5-tetrahydrodipicolinate + NAD(+) + H2O = (2S,4S)-4-hydroxy-2,3,4,5-tetrahydrodipicolinate + NADH + H(+) [RHEA:35323]

Sub-pathway: LL-2,6-diaminopimelate from (S)-tetrahydrodipicolinate (succinylase route)
Step 1 of 3: 2,3,4,5-tetrahydropyridine-2,6-dicarboxylate N-succinyltransferase (EC 2.3.1.117). Genes: dapD (G5S52_19430, A0A6M1RUU9)
  (S)-2,3,4,5-tetrahydrodipicolinate + succinyl-CoA + H2O = (S)-2-succinylamino-6-oxoheptanedioate + CoA [RHEA:17325]
Step 3 of 3: succinyl-diaminopimelate desuccinylase (EC 3.5.1.18). Genes: dapE (G5S52_13385, A0A6M1RRF1)
  N-succinyl-(2S,6S)-2,6-diaminopimelate + H2O = (2S,6S)-2,6-diaminopimelate + succinate [RHEA:22608]

Sub-pathway: DL-2,6-diaminopimelate from LL-2,6-diaminopimelate
Step 1 of 1: diaminopimelate epimerase (EC 5.1.1.7). Genes: dapF (G5S52_19095, A0A6M1RAT3)
  (2S,6S)-2,6-diaminopimelate = meso-2,6-diaminopimelate [RHEA:15393]

Sub-pathway: L-lysine from DL-2,6-diaminopimelate
Step 1 of 1: diaminopimelate decarboxylase (EC 4.1.1.20). Genes: lysA (G5S52_19090, A0A6M1RHN9)
  meso-2,6-diaminopimelate + H(+) = L-lysine + CO2 [RHEA:15101]
